FoF1-type ATP synthase in Mycobacteroides abscessus ATCC 19977

Genome GCF_000069185.1 (Actinomycetota); 8 of 12 orthologous groups present.

- AtpA, FoF1-type ATP synthase, alpha subunit (COG0056; EC 7.1.2.2): MAB_RS07475 (WP_005084634.1, 548 aa)
- AtpD, FoF1-type ATP synthase, beta subunit (COG0055; EC 7.1.2.2): MAB_RS07485 (WP_005059850.1, 476 aa)
- AtpG, FoF1-type ATP synthase, gamma subunit (COG0224; EC 7.1.2.2): MAB_RS07480 (WP_005074370.1, 308 aa)
- AtpH, FoF1-type ATP synthase, delta subunit (COG0712; EC 7.1.2.2): MAB_RS07470 (WP_005110133.1, 448 aa)
- AtpC, FoF1-type ATP synthase, epsilon subunit (COG0355; EC 7.1.2.2): MAB_RS07490 (WP_005084641.1, 121 aa)
- AtpB, FoF1-type ATP synthase, membrane subunit a (COG0356; EC 7.1.2.2): MAB_RS07455 (WP_005059839.1, 257 aa)
- AtpF, FoF1-type ATP synthase, membrane subunit b or b' (COG0711; EC 7.1.2.2): MAB_RS07465 (WP_005059844.1, 177 aa), MAB_RS07470 (WP_005110133.1, 448 aa)
- AtpE, FoF1-type ATP synthase, membrane subunit c/Archaeal/vacuolar-type H+-ATPase, subunit K (COG0636; EC 7.1.2.2): MAB_RS07460 (WP_005059842.1, 83 aa)
Not found in this genome: AtpI (COG3312), AtpZ (COG5336), Atp1 (COG5756), AtpR (COG5757)
